Carbohydrate-active enzymes of one genome, by CAZy family (locus or protein name [GenBank protein]).
Glycoside Hydrolases (GH) in 15 proteins; GlycosylTransferases (GT) in 24 proteins; Polysaccharide Lyases (PL) in 1 proteins; Carbohydrate Esterases (CE) in 10 proteins; Auxiliary Activitys (AA) in 1 proteins; Carbohydrate-Binding Modules (CBM) in 14 proteins

GH3 (1): N5069_09110 (NagZ) [UXJ70679.1]
GH5 (1): N5069_06305 [UXJ71136.1]
GH13 (1): N5069_03320 [UXJ69577.1]
GH18 (1): N5069_18660 [UXJ68136.1]
GH23 (1): N5069_03405 [UXJ69593.1]
GH73 (3): N5069_11125 [UXJ71053.1]; N5069_02995 [UXJ69513.1]; N5069_02825 [UXJ69481.1]
GH73+CBM50 (1): N5069_08410 [UXJ70546.1]
GH126 (1): N5069_15125 [UXJ67498.1]
GH170 (1): N5069_15885 [UXJ67645.1]
GHnc (2): N5069_13675 [UXJ67225.1]; N5069_23560 [UXJ71403.1]
GT2 (8): N5069_13965 [UXJ67280.1]; N5069_00700 [UXJ69087.1]; N5069_02045 [UXJ69333.1]; N5069_15110 [UXJ67495.1]; N5069_12400 [UXJ66983.1]; N5069_19330 [UXJ68261.1]; N5069_05450 [UXJ69984.1]; N5069_18670 [UXJ68138.1]
GT4 (5): N5069_05440 [UXJ71127.1]; N5069_18770 [UXJ68157.1]; N5069_13960 [UXJ67279.1]; N5069_05435 [UXJ69982.1]; N5069_07020 (BshA) [UXJ70281.1]
GT26 (1): N5069_02820 [UXJ69480.1]
GT28 (1): N5069_10750 [UXJ70985.1]
GT51 (4): N5069_17530 [UXJ67959.1]; N5069_02420 [UXJ69402.1]; N5069_18375 [UXJ68082.1]; N5069_07465 [UXJ70364.1]
GT119 (4): N5069_04455 (FtsW) [UXJ69796.1]; N5069_21065 [UXJ68553.1]; N5069_02260 [UXJ69372.1]; N5069_04245 [UXJ69754.1]
GTnc (1): N5069_02020 [UXJ69328.1]
PL9 (1): N5069_13485 [UXJ67188.1]
CE4 (7): N5069_18675 [UXJ68139.1]; N5069_15490 [UXJ67568.1]; N5069_21760 [UXJ68688.1]; N5069_01905 [UXJ69306.1]; N5069_12955 [UXJ67087.1]; N5069_10700 [UXJ70976.1]; N5069_19935 [UXJ68356.1]
CE9 (3): N5069_15925 (NagA) [UXJ67653.1]; N5069_03555 (NagA) [UXJ69618.1]; N5069_08675 (NagA) [UXJ70599.1]
AA10+CBM5 (1): N5069_12610 [UXJ71183.1]
CBM50 (7): N5069_23225 [UXJ68964.1]; N5069_20130 [UXJ68394.1]; N5069_07885 [UXJ70446.1]; N5069_01720 [UXJ69269.1]; N5069_16095 [UXJ67685.1]; N5069_06785 [UXJ70235.1]; N5069_07200 (SafA) [UXJ70316.1]
CBM50+CBM50 (3): N5069_22995 [UXJ68918.1]; N5069_03030 [UXJ69520.1]; N5069_23155 [UXJ68950.1]
CBM50+CBM50+CBM50+GH18 (1): N5069_17120 [UXJ67878.1]
CBM50+CBM50+GH18 (1): N5069_20685 [UXJ71241.1]

Name of this entry: Lysinibacillus fusiformis HJ.T1.